Hes3
Organism: Rattus norvegicus (translated from human by orthology)
Evidence: text mining, prediction, high-throughput screens or automatic expansion of pathway diagrams; not curated as such by hand
Identifier: Q04667
Protein name: Transcription factor HES-3

Text-mined or predicted regulation:
1. A0A8I5ZMQ8 regulates transcription of Hes3 [PAZAR, DoRothEA confidence D; PMID 21795385]
2. Ets1 regulates transcription of Hes3 [PAZAR, DoRothEA confidence D; PMID 20019798]
3. Rbpj induces transcription of Hes3 [ExTRI; PMID 17611704]
4. Transcription factors without a cited paper, each regulates transcription of Hes3: Egr1 [PAZAR, ReMap, DoRothEA confidence B]; Foxp1, Prdm14 [PAZAR, DoRothEA confidence D]